Pathway: Phosphonate and phosphinate metabolism - Achromobacter seleniivolatilans
KEGG pathway asel00440
Organism: Achromobacter seleniivolatilans (Prokaryotes > Bacteria > Betaproteobacteria > Achromobacter)
Genes are placed on KEGG's reference pathway by orthology. The organism may not use every step.
Class: Metabolism > Metabolism of other amino acids

Natural products containing carbon-phosphorous bonds, so-called C-P compounds, are derivatives of phosphonate and phosphinate with substitution of alkyl group for hydrogen of phosphorus-hydrogen bonds. C-P compounds have been found in many organisms, but only protists and bacteria, mostly Actinobacteria, have biosynthetic capacity. A common reaction in the biosynthetic pathway is C-P bond forming reaction from phosphoenolpyruvate (PEP) to phosphonopyruvate (PnPy) catalyzed by PEP phosphomutase. 2-Aminoethylphosphonate (AEP) is the most abundant C-P compound in the natural world. AEP derivatives include phosphonoprotein, phosphonoglycan, and phosphonolipid. Other known C-P compounds are bioactive substances used in medicine (antibiotics) and agriculture (herbicide) such as fosfomycin, FR-33289, rhizocticin, and bialaphos.

## Reactions
- Phosphonoacetaldehyde => Acetaldehyde. Phosphonoacetaldehyde + H2O <=> Acetaldehyde + Orthophosphate (R00747, EC 3.11.1.1). Catalysed by phosphonoacetaldehyde hydrolase: RAS12_14095.
- Methylphosphonate => alpha-D-Ribose 1-methylphosphonate 5-triphosphate. ATP + Methylphosphonate <=> alpha-D-Ribose 1-methylphosphonate 5-triphosphate + Adenine (R10185, EC 2.7.8.37). Catalysed by alpha-D-ribose 1-methylphosphonate 5-triphosphate synthase subunit PhnL: phnL (RAS12_28980); alpha-D-ribose 1-methylphosphonate 5-triphosphate synthase subunit PhnI: RAS12_28965; alpha-D-ribose 1-methylphosphonate 5-triphosphate synthase subunit PhnH: phnH (RAS12_28960); alpha-D-ribose 1-methylphosphonate 5-triphosphate synthase subunit PhnG: phnG (RAS12_28955).
- alpha-D-Ribose 1-methylphosphonate 5-triphosphate => alpha-D-Ribose 1-methylphosphonate 5-phosphate. alpha-D-Ribose 1-methylphosphonate 5-triphosphate + H2O <=> alpha-D-Ribose 1-methylphosphonate 5-phosphate + Diphosphate (R10186, EC 3.6.1.63). Catalysed by alpha-D-ribose 1-methylphosphonate 5-triphosphate diphosphatase: RAS12_28945, RAS12_28985.
- alpha-D-Ribose 1-methylphosphonate 5-phosphate => Methane + alpha-D-Ribose 1,2-cyclic phosphate 5-phosphate. alpha-D-Ribose 1-methylphosphonate 5-phosphate + S-Adenosyl-L-methionine + Reduced acceptor <=> alpha-D-Ribose 1,2-cyclic phosphate 5-phosphate + Methane + L-Methionine + 5'-Deoxyadenosine + Acceptor (R10204, EC 4.7.1.1). Catalysed by alpha-D-ribose 1-methylphosphonate 5-phosphate C-P lyase: RAS12_28970.
- 2-Aminoethylphosphonate => Phosphonoacetaldehyde. 2-Aminoethylphosphonate + Pyruvate <=> Phosphonoacetaldehyde + L-Alanine (R04152, EC 2.6.1.37). Catalysed by 2-aminoethylphosphonate-pyruvate transaminase: RAS12_17695.
- N-Monomethyl-2-aminoethylphosphonate => Phosphonoacetaldehyde. N-Monomethyl-2-aminoethylphosphonate + Oxygen + H2O <=> Phosphonoacetaldehyde + Methylamine + Hydrogen peroxide (R13384, EC 1.5.3.27). Catalysed by 2-(methylaminoethyl)phosphonate oxidase: RAS12_14085.
- 2-Aminoethylphosphonate => Phosphonoacetaldehyde. 2-Aminoethylphosphonate + Oxygen + H2O <=> Phosphonoacetaldehyde + Ammonia + Hydrogen peroxide (R13389, EC 1.5.3.27). Catalysed by 2-(methylaminoethyl)phosphonate oxidase: RAS12_14085.
